Pathway: Virion - Bacteriophage lambda - Leclercia sp. W17
KEGG pathway lee03258
Organism: Leclercia sp. W17 (Prokaryotes > Bacteria > Enterobacteria > Leclercia)
Derived from the reference map by orthology, which does not show that the pathway is active here.
Class: Genetic Information Processing > Information processing in viruses

[Genes]
DVA44_14570: major capsid protein [K26961]
DVA44_14575: head decoration protein [K26962]
DVA44_14580: S49 family peptidase [K21511; EC 3.4.21.-]
DVA44_14595: phage terminase large subunit family protein [K21512; EC 3.1.21.4]
DVA44_14600: terminase small subunit [K22014]
DVA44_14565: DNA-packaging protein [K26965]
DVA44_14560: phage tail protein [K26966]
DVA44_14555: phage tail protein [K26967]
DVA44_14550: phage tail protein [K26968]
DVA44_14545: phage tail protein [K26969]
DVA44_14540: phage minor tail protein G [K26970]
DVA44_14530: phage tail tape measure protein [K26972]
